A KEGG organism pathway
Organism: Aquabacter sp. L1I39 (Prokaryotes > Bacteria > Alphaproteobacteria > Aquabacter)
Derived from the reference map by orthology, which does not show that the pathway is active here.

## Genes
ligA (J5J86_11495): (GenBank) NAD-dependent DNA ligase LigA [K01972; EC 6.5.1.2]
polA (J5J86_07095): (GenBank) DNA polymerase I [K02335; EC 2.7.7.7]
J5J86_11635: UvrD-helicase domain-containing protein [K03657; EC 5.6.2.4]
uvrB (J5J86_09475): excinuclease ABC subunit B [K03702]
uvrC (J5J86_16060): excinuclease ABC subunit C [K03703]
mfd (J5J86_16960): (GenBank) transcription-repair coupling factor [K03723; EC 5.6.2.4]

The pathway described above: Nucleotide excision repair - Aquabacter sp. L1I39
KEGG pathway aqi03420
Class: Genetic Information Processing > Replication and repair

Nucleotide excision repair (NER) is a mechanism to recognize and repair bulky DNA damage caused by compounds, environmental carcinogens, and exposure to UV-light. In humans hereditary defects in the NER pathway are linked to at least three diseases: xeroderma pigmentosum (XP), Cockayne syndrome (CS), and trichothiodystrophy (TTD). The repair of damaged DNA involves at least 30 polypeptides within two different sub-pathways of NER known as transcription-coupled repair (TCR-NER) and global genome repair (GGR-NER). TCR refers to the expedited repair of lesions located in the actively transcribed strand of genes by RNA polymerase II (RNAP II). In GGR-NER the first step of damage recognition involves XPC-hHR23B complex together with XPE complex (in prokaryotes, uvrAB complex). The following steps of GGR-NER and TCR-NER are similar.
